Tryptophan metabolism in Bacillus thuringiensis ERR2230164
Subsystem of AGORA2 Bacillus thuringiensis ERR2230164, a genome-scale metabolic model of Bacillus thuringiensis ERR2230164, version 2.01. It holds 13 reactions and 16 genes.

- 2 Acetyl-CoA <=> Acetoacetyl-CoA + CoA in the cytosol. Acetyl Coenzyme A C-Acetyltransferase (EC 2.3.1.9), encoded by ERR2230164.contigs.RAST.CDS.1545 or (ERR2230164.contigs.RAST.CDS.2993 or ERR2230164.contigs.RAST.CDS.2460 or ERR2230164.contigs.RAST.CDS.3875) or (ERR2230164.contigs.RAST.CDS.3875 or ERR2230164.contigs.RAST.CDS.2460 or ERR2230164.contigs.RAST.CDS.2993).
- chorismate + L-glutamine => anthranilate + L-glutamate + H+ + Pyruvate in the cytosol. anthranilate synthase (EC 4.1.3.27), encoded by ERR2230164.contigs.RAST.CDS.4687 and ERR2230164.contigs.RAST.CDS.4688.
- anthranilate + 5-Phospho-alpha-D-ribose 1-diphosphate => Diphosphate + N-(5-Phospho-D-ribosyl)anthranilate in the cytosol. anthranilate phosphoribosyltransferase (EC 2.4.2.18), encoded by ERR2230164.contigs.RAST.CDS.4689.
- N-(5-Phospho-D-ribosyl)anthranilate <=> 1-(2-Carboxyphenylamino)-1-deoxy-D-ribulose 5-phosphate in the cytosol. phosphoribosylanthranilate isomerase (EC 5.3.1.24), encoded by ERR2230164.contigs.RAST.CDS.4691.
- 1-(2-Carboxyphenylamino)-1-deoxy-D-ribulose 5-phosphate + H+ => C-(3-Indolyl)-glycerol 3-phosphate + CO2 + H2O in the cytosol. indole-3-glycerol-phosphate synthase (EC 4.1.1.48), encoded by ERR2230164.contigs.RAST.CDS.4690.
- C-(3-Indolyl)-glycerol 3-phosphate + L-serine => Glyceraldehyde 3-phosphate + H2O + L-tryptophan in the cytosol. tryptophan synthase (indoleglycerol phosphate) (EC 4.2.1.20), encoded by ERR2230164.contigs.RAST.CDS.4692 and ERR2230164.contigs.RAST.CDS.4693.
- C-(3-Indolyl)-glycerol 3-phosphate <=> Glyceraldehyde 3-phosphate + Indole in the cytosol. (1S,2R)-1-C-(indol-3-yl)glycerol 3-phosphate (EC 4.2.1.20), encoded by ERR2230164.contigs.RAST.CDS.4692 and ERR2230164.contigs.RAST.CDS.4693.
- Indole + L-serine => H2O + L-tryptophan in the cytosol. tryptophan synthase (indole) (EC 4.2.1.122, 4.2.1.20), encoded by ERR2230164.contigs.RAST.CDS.4692 and ERR2230164.contigs.RAST.CDS.4693.
- O2 + L-tryptophan => CO2 + H2O + Indole-3-acetamide in the cytosol. Tryptophan 2-monooxygenase (EC 1.13.12.3), encoded by ERR2230164.contigs.RAST.CDS.399 or ERR2230164.contigs.RAST.CDS.3529.
- O2 + L-tryptophan => N-formyl-L-kynurenine in the cytosol. L-Tryptophan:Oxygen 2, 3-Oxidoreductase (Decyclizing) (EC 1.13.11.11, 1.13.11.52), encoded by ERR2230164.contigs.RAST.CDS.6670.
- N-formyl-L-kynurenine + H2O => L-kynurenine + Formate + H+ in the cytosol. N-Formyl-L-Kynurenine Amidohydrolase (EC 3.5.1.9), encoded by ERR2230164.contigs.RAST.CDS.6669.
- chorismate + Ammonium => anthranilate + H2O + H+ + Pyruvate in the cytosol. anthranilate synthase 2 (EC 4.1.3.27), encoded by ERR2230164.contigs.RAST.CDS.4687 and ERR2230164.contigs.RAST.CDS.4688.
- H2O + 3-hydroxy-L-kynurenine => 3-hydroxyanthranilate + L-alanine in the cytosol. 3-Hydroxy-L-Kynurenine Hydrolase (EC 3.7.1.3), encoded by ERR2230164.contigs.RAST.CDS.6668.